Pathway: RNA degradation - Leptodesmis sichuanensis
KEGG pathway lsc03018
Organism: Leptodesmis sichuanensis (Prokaryotes > Bacteria > Cyanobacteriota > Leptodesmis)
Genes are placed on KEGG's reference pathway by orthology. The organism may not use every step.
Class: Genetic Information Processing > Folding, sorting and degradation

Genes
KIK02_21045: Rne/Rng family ribonuclease [K08300; EC 3.1.26.12]
eno (KIK02_10235): phosphopyruvate hydratase [K01689; EC 4.2.1.11]
KIK02_05145: polyribonucleotide nucleotidyltransferase [K00962; EC 2.7.7.8]
KIK02_15275: VacB/RNase II family 3'-5' exoribonuclease [K12573; EC 3.1.13.1]
KIK02_24100: DEAD/DEAH box helicase [K05592; EC 5.6.2.7]
recQ (KIK02_08845): DNA helicase RecQ [K03654; EC 5.6.2.4]
KIK02_13530: ATP-dependent DNA helicase RecQ [K03654; EC 5.6.2.4]
KIK02_20995: ribonuclease J [K12574; EC 3.1.-.-]
dnaK (KIK02_01995): molecular chaperone DnaK [K04043]
dnaK (KIK02_03440): molecular chaperone DnaK [K04043]
dnaK (KIK02_07500): molecular chaperone DnaK [K04043]
dnaK (KIK02_17605): molecular chaperone DnaK [K04043]
groL (KIK02_12605): chaperonin GroEL [K04077; EC 5.6.1.7]
groL (KIK02_16610): chaperonin GroEL [K04077; EC 5.6.1.7]
KIK02_02565: RNA chaperone Hfq [K03666]
ppk1 (KIK02_04775): polyphosphate kinase 1 [K00937; EC 2.7.4.1]
ppk1 (KIK02_08540): polyphosphate kinase 1 [K00937; EC 2.7.4.1]
ppk1 (KIK02_17160): polyphosphate kinase 1 [K00937; EC 2.7.4.1]
ppk2 (KIK02_11345): polyphosphate kinase 2 [K22468; EC 2.7.4.34]
